# One carbon pool by folate - Candidatus Johnevansia muelleri
KEGG pathway eme00670
Organism: Candidatus Johnevansia muelleri (Prokaryotes > Bacteria > other Gammaproteobacteria > Johnevansia)
Projected from a reference pathway through KEGG orthologs, so not all of it need apply to this organism.
Class: Metabolism > Metabolism of cofactors and vitamins

C1-unit interconversion, prokaryotes (module M00140, partly present):
1) Tetrahydrofolate <=> 5,10-Methylenetetrahydrofolate. 5,10-Methylenetetrahydrofolate + Glycine + H2O <=> Tetrahydrofolate + L-Serine (R00945, EC 2.1.2.1). Catalysed by glycine hydroxymethyltransferase: glyA (CEM_365).
2) 5,10-Methylenetetrahydrofolate <=> 5,10-Methenyltetrahydrofolate. 5,10-Methylenetetrahydrofolate + NADP+ <=> 5,10-Methenyltetrahydrofolate + NADPH (R01220, EC 1.5.1.5). Catalysed by methylenetetrahydrofolate dehydrogenase (NADP+) / methenyltetrahydrofolate cyclohydrolase: folD (CEM_331).
3) 5,10-Methenyltetrahydrofolate <=> 10-Formyltetrahydrofolate. 5,10-Methenyltetrahydrofolate + H2O <=> 10-Formyltetrahydrofolate + H+ (R01655, EC 3.5.4.9). Catalysed by methylenetetrahydrofolate dehydrogenase (NADP+) / methenyltetrahydrofolate cyclohydrolase: folD.
4) 10-Formyltetrahydrofolate <=> Tetrahydrofolate. Reaction R00943. No gene is listed for this step.

Further reactions:
5-Methyltetrahydrofolate <=> Tetrahydrofolate. 5-Methyltetrahydrofolate + L-Homocysteine <=> Tetrahydrofolate + L-Methionine (R00946, EC 2.1.1.13). Catalysed by 5-methyltetrahydrofolate--homocysteine methyltransferase: metH (CEM_150).
5,10-Methylenetetrahydrofolate => 5-Methyltetrahydrofolate. 5-Methyltetrahydrofolate + NAD+ <=> 5,10-Methylenetetrahydrofolate + NADH + H+ (R07168, EC 1.5.1.54). Catalysed by methylenetetrahydrofolate reductase (NADH): metF (CEM_226).

Other genes on the map:
lpd (CEM_129): Dihydrolipoamide dehydrogenase [K00382; EC 1.8.1.4]
